Organism: Methanococcoides burtonii DSM 6242, genome GCF_000013725.1 (Euryarchaeota); 26 of 33 orthologous groups of one pathway present.

- Rpl7Ae, Ribosomal protein L7Ae (RNA K-turn-binding protein) (COG1358): MBUR_RS01115 (WP_232221924.1, 119 aa)
- RPP1A, Ribosomal protein L12E/L44/L45/RPP1/RPP2 (COG2058): MBUR_RS10075 (WP_011499971.1, 100 aa)
- RPL15A, Ribosomal protein L15E (COG1632): MBUR_RS00985 (WP_011498364.1, 197 aa)
- RPL18A, Ribosomal protein L18E (COG1727): MBUR_RS12400 (WP_011500374.1, 126 aa)
- RPL19A, Ribosomal protein L19E (COG2147): MBUR_RS00100 (WP_011498207.1, 148 aa)
- RPL20A, Ribosomal protein L20A (L18A) (COG2157): MBUR_RS00575 (WP_011498294.1, 58 aa)
- RPL21A, Ribosomal protein L21E (COG2139): MBUR_RS04650 (WP_011499005.1, 97 aa)
- RPL24A, Ribosomal protein L24E (COG2075): MBUR_RS01125 (WP_011498393.1, 62 aa)
- RPL30E, Ribosomal protein L30E (COG1911): MBUR_RS06040 (WP_011499244.1, 95 aa)
- RPL31A, Ribosomal protein L31E (COG2097): MBUR_RS00585 (WP_011498296.1, 88 aa)
- Rpl32e, Ribosomal protein L32E (COG1717): MBUR_RS00095 (WP_011498206.1, 148 aa)
- RPL43A, Ribosomal protein L37AE/L43A (COG1997): MBUR_RS01030 (WP_011498373.1, 95 aa)
- RPL37A, Ribosomal protein L37E (COG2126): MBUR_RS13580 (WP_011500181.1, 56 aa)
- RPL39, Ribosomal protein L39E (COG2167): MBUR_RS13235 (WP_011498297.1, 51 aa)
- RPL40A, Ribosomal protein L40E (COG1552): MBUR_RS08515 (WP_011499696.1, 49 aa)
- RPL42A, Ribosomal protein L44E (COG1631): MBUR_RS07185 (WP_011499454.1, 92 aa)
- RPS3A, Ribosomal protein S3AE (COG1890): MBUR_RS12100 (WP_011500325.1, 235 aa)
- RPS4A, Ribosomal protein S4E (COG1471): MBUR_RS00070 (WP_048063104.1, 251 aa)
- RPS6A, Ribosomal protein S6E (S10) (COG2125): MBUR_RS01140 (WP_011498396.1, 135 aa)
- RPS8A, Ribosomal protein S8E (COG2007): MBUR_RS10860 (WP_011500115.1, 125 aa)
- RPS17A, Ribosomal protein S17E (COG1383): MBUR_RS00760 (WP_011498327.1, 64 aa)
- RPS19A, Ribosomal protein S19E (S16A) (COG2238): MBUR_RS00600 (WP_011498300.1, 149 aa)
- RPS24A, Ribosomal protein S24E (COG2004): MBUR_RS11800 (WP_011500279.1, 102 aa)
- RPS27ae, Ribosomal protein S27AE (COG1998): MBUR_RS11805 (WP_011500280.1, 49 aa)
- RPS27A, Ribosomal protein S27E (COG2051): MBUR_RS13485 (WP_083754955.1, 61 aa)
- RPS28A, Ribosomal protein S28E/S33 (COG2053): MBUR_RS01120 (WP_011498392.1, 71 aa)
Not found in this genome: RPL13 (COG4352), RPL14A (COG2163), RPL34A (COG2174), Rpl35A (COG2451), RPS25 (COG4901), RPS26B (COG4830), RPS30 (COG4919)

Pathway or system: Archaeal ribosomal proteins.
